Gluconeogenesis in Marinobacter pelagius

Class: Carbohydrate biosynthesis. Proteins placed by automatic annotation (unreviewed entries).

Member: pyruvate, water dikinase (EC 2.7.9.2). Genes: SAMN04487961_1219 (A0A1I4TN15)
  pyruvate + ATP + H2O = phosphoenolpyruvate + AMP + phosphate + 2 H(+) [RHEA:11364]
Member: glucose-6-phosphate isomerase (EC 5.3.1.9). Genes: pgi (SAMN04487961_0033, A0A1I4QC11)
  alpha-D-glucose 6-phosphate = beta-D-fructose 6-phosphate [RHEA:11816]
Member: triose-phosphate isomerase (EC 5.3.1.1). Genes: tpiA (SAMN04487961_2492, A0A1I4X5E0)
  D-glyceraldehyde 3-phosphate = dihydroxyacetone phosphate [RHEA:18585]
Member: phosphoenolpyruvate carboxykinase (ATP) (EC 4.1.1.49). Genes: pckA (SAMN04487961_0407, A0A1I4R6W9)
  oxaloacetate + ATP = phosphoenolpyruvate + ADP + CO2 [RHEA:18617]
